complement component 7 deficiency
Mus musculus, Rat Genome Database disease ontology annotations

A complement deficiency that is characterized by recurrent bacterial infections, has material basis in mutation in the C7 gene.

Identifier: DOID:0060300
Synonyms: C7D; C7 deficiency; C7-RELATED CONDITION; C7-RELATED DISORDERS
Parent terms: is a complement deficiency
Evidence codes: ISO sequence orthology

Genes annotated directly (1):
- C7 (complement component 7): ISO from CTD; ISO from OMIM; ISO from ClinVar PMID:12869030
